MapMan bin: Protein biosynthesis > organelle machinery > mitochondrial ribosome > large ribosomal subunit proteome > component mtRPL20
Species: Chenopodium quinoa
Database: MapMan bin assignment (PLAZA 5.0)
Identifier: 17.7.1.1.19
Parent bin: Protein biosynthesis > organelle machinery > mitochondrial ribosome > large ribosomal subunit proteome

Genes assigned to this bin (2):
- AUR62005032
- LOC110737013 (50S ribosomal protein L20-like)
